# Vesicle trafficking > post-Golgi trafficking > clathrin coated vesicle (CCV) machinery

Organism: Phyllostachys edulis
Source: MapMan bin assignment (PLAZA 5.0)

Vesicle trafficking > post-Golgi trafficking > clathrin coated vesicle (CCV) machinery > clathrin triskelion structure (9):
- PH02Gene00300
- PH02Gene10887
- PH02Gene17487
- PH02Gene18927
- PH02Gene21562
- PH02Gene23300
- PH02Gene38682
- PH02Gene43758
- PH02Gene47289

Vesicle trafficking > post-Golgi trafficking > clathrin coated vesicle (CCV) machinery > AP-1 trans-Golgi network cargo adaptor complex (10):
PH02Gene05830, PH02Gene42459, PH02Gene14294, PH02Gene10421, PH02Gene27529, PH02Gene34707, PH02Gene30269, PH02Gene17250, PH02Gene06533, PH02Gene12705

Vesicle trafficking > post-Golgi trafficking > clathrin coated vesicle (CCV) machinery > AP-2 cargo adaptor complex (8):
PH02Gene24222, PH02Gene03821, PH02Gene30712, PH02Gene42459, PH02Gene22706, PH02Gene10421, PH02Gene00960, PH02Gene23279

Vesicle trafficking > post-Golgi trafficking > clathrin coated vesicle (CCV) machinery > AP-3 cargo adaptor complex (8):
PH02Gene22809 PH02Gene15612 PH02Gene39420 PH02Gene47069 PH02Gene38375 PH02Gene20424 PH02Gene30921 PH02Gene33604

Vesicle trafficking > post-Golgi trafficking > clathrin coated vesicle (CCV) machinery > AP-4 vacuole cargo adaptor complex (9):
PH02Gene51407 PH02Gene38925 PH02Gene20961 PH02Gene40346 PH02Gene05730 PH02Gene48261 PH02Gene10623 PH02Gene49845 PH02Gene18451

Vesicle trafficking > post-Golgi trafficking > clathrin coated vesicle (CCV) machinery > AP-5 cargo adaptor complex (10):
- PH02Gene00681
- PH02Gene01860
- PH02Gene18748
- PH02Gene22887
- PH02Gene26110
- PH02Gene27676
- PH02Gene28766
- PH02Gene32117
- PH02Gene35286
- PH02Gene50770

Vesicle trafficking > post-Golgi trafficking > clathrin coated vesicle (CCV) machinery > TPLATE cargo co-adaptor complex (19):
PH02Gene03544, PH02Gene44411, PH02Gene23510, PH02Gene17097, PH02Gene42735, PH02Gene00173, PH02Gene17340, PH02Gene03490, PH02Gene08921, PH02Gene21317, PH02Gene10509, PH02Gene29435, PH02Gene26238, PH02Gene19709, PH02Gene14529, PH02Gene00232, PH02Gene31828, PH02Gene00839, PH02Gene08924

Vesicle trafficking > post-Golgi trafficking > clathrin coated vesicle (CCV) machinery > CCV accessory factor activities (24):
PH02Gene15531, PH02Gene34097, PH02Gene39275, PH02Gene38703, PH02Gene10828, PH02Gene16398, PH02Gene34296, PH02Gene18542, PH02Gene01453, PH02Gene26848, PH02Gene22092, PH02Gene42572, PH02Gene01588, PH02Gene29504, PH02Gene14717, PH02Gene07349, PH02Gene48368, PH02Gene37006, PH02Gene25503, PH02Gene06575, PH02Gene21092, PH02Gene27046, PH02Gene39076, PH02Gene29131

Vesicle trafficking > post-Golgi trafficking > clathrin coated vesicle (CCV) machinery > CCV plasma membrane detachment (5):
PH02Gene01093 PH02Gene04870 PH02Gene05254 PH02Gene07327 PH02Gene40209

Identifier: 22.3.1
Parent bin: Vesicle trafficking > post-Golgi trafficking
Child terms with annotated genes: Vesicle trafficking > post-Golgi trafficking > clathrin coated vesicle (CCV) machinery > clathrin triskelion structure (9); Vesicle trafficking > post-Golgi trafficking > clathrin coated vesicle (CCV) machinery > AP-1 trans-Golgi network cargo adaptor complex (10); Vesicle trafficking > post-Golgi trafficking > clathrin coated vesicle (CCV) machinery > AP-2 cargo adaptor complex (8); Vesicle trafficking > post-Golgi trafficking > clathrin coated vesicle (CCV) machinery > AP-3 cargo adaptor complex (8); Vesicle trafficking > post-Golgi trafficking > clathrin coated vesicle (CCV) machinery > AP-4 vacuole cargo adaptor complex (9); Vesicle trafficking > post-Golgi trafficking > clathrin coated vesicle (CCV) machinery > AP-5 cargo adaptor complex (10); Vesicle trafficking > post-Golgi trafficking > clathrin coated vesicle (CCV) machinery > TPLATE cargo co-adaptor complex (19); Vesicle trafficking > post-Golgi trafficking > clathrin coated vesicle (CCV) machinery > CCV accessory factor activities (24); Vesicle trafficking > post-Golgi trafficking > clathrin coated vesicle (CCV) machinery > CCV plasma membrane detachment (5)
